# Lysine degradation - Campylobacter concisus 13826
KEGG pathway cco00310
Organism: Campylobacter concisus 13826 (Prokaryotes > Bacteria > Campylobacterota > Campylobacter)
Genes are placed on KEGG's reference pathway by orthology. The organism may not use every step.
Class: Metabolism > Amino acid metabolism

Reactions:
D-Lysine <=> 6-Amino-2-oxohexanoate. D-Lysine + 2-Oxo acid <=> 6-Amino-2-oxohexanoate + D-Amino acid (R02851, EC 2.6.1.21). Catalysed by D-alanine transaminase: CCC13826_1079.
4-Trimethylammoniobutanal => 4-Trimethylammoniobutanoate. 4-Trimethylammoniobutanal + NAD+ + H2O <=> 4-Trimethylammoniobutanoate + NADH + H+ (R03283, EC 1.2.1.3). Catalysed by aldehyde dehydrogenase (NAD+): aldB (CCC13826_1326).
